Organism: Lotus japonicus
Source: MapMan bin assignment (MapMan store resource 543)

Phosphatidate phosphatase (4):
lotjagi5g1v0071200, lotjagi1g1v0354400, lotjagi1g1v0696400, lotjagi5g1v0028700

Monogalactosyldiacylglycerol synthase (2):
lotjagi4g1v0279400, lotjagi5g1v0050700

Digalactosyldiacylglycerol synthase (3):
lotjagi1g1v0471600, lotjagi1g1v0737200, lotjagi5g1v0105200

Galactosyltransferase (2):
lotjagi5g1v0226700, lotjagi4g1v0334100

Plastidial UDP-glucose pyrophosphorylase (1):
lotjagi6g1v0078000

UDP-sulfoquinovose synthase (1):
lotjagi1g1v0667900

UDP-sulfoquinovose:DAG sulfoquinovosyltransferase (2):
lotjagi1g1v0438300, lotjagi3g1v0211000

MapMan bin: Lipid metabolism > galactolipid and sulfolipid biosynthesis
Identifier: 5.3
Parent bin: Lipid metabolism
Child terms with annotated genes: Lipid metabolism > galactolipid and sulfolipid biosynthesis > phosphatidate phosphatase (4); Lipid metabolism > galactolipid and sulfolipid biosynthesis > monogalactosyldiacylglycerol synthase (MGD) (2); Lipid metabolism > galactolipid and sulfolipid biosynthesis > digalactosyldiacylglycerol synthase (DGD) (3); Lipid metabolism > galactolipid and sulfolipid biosynthesis > galactolipid galactosyltransferase (SFR2) (2); Lipid metabolism > galactolipid and sulfolipid biosynthesis > plastidial UDP-glucose pyrophosphorylase (UGP) (1); Lipid metabolism > galactolipid and sulfolipid biosynthesis > UDP-sulfoquinovose synthase (SQD1) (1); Lipid metabolism > galactolipid and sulfolipid biosynthesis > UDP-sulfoquinovose:DAG sulfoquinovosyltransferase (SQD2) (2)
